Phocaeicola dorei JR02

Carbohydrate-active enzymes of this genome, by CAZy family (locus or protein name [GenBank protein]).
Taxonomy ID: 357276
Lineage: cellular organisms; Bacteria; Pseudomonadati; FCB group; Bacteroidota/Chlorobiota group; Bacteroidota; Bacteroidia; Bacteroidales; Bacteroidaceae; Phocaeicola
Glycoside Hydrolases (GH) in 229 proteins; GlycosylTransferases (GT) in 103 proteins; Polysaccharide Lyases (PL) in 11 proteins; Carbohydrate Esterases (CE) in 24 proteins; Carbohydrate-Binding Modules (CBM) in 30 proteins

GH2 (23): GN306_18685 [QJR69714.1]; GN306_19305 [QJR69816.1]; GN306_19640 [QJR69877.1]; GN306_03320 [QJR66957.1]; GN306_17445 [QJR69491.1]; GN306_13935 [QJR68856.1]; GN306_16315 [QJR69292.1]; GN306_05405 [QJR67333.1]; GN306_17565 [QJR69515.1]; GN306_22215 [QJR70344.1]; GN306_09600 [QJR68099.1]; GN306_20495 [QJR70030.1]; GN306_02870 [QJR66878.1]; GN306_21265 [QJR70169.1]; GN306_00815 [QJR66503.1]; GN306_03480 [QJR66986.1]; GN306_16290 [QJR69287.1]; GN306_08535 [QJR67899.1]; GN306_18195 [QJR69626.1]; GN306_08540 [QJR67900.1]; GN306_03475 [QJR66985.1]; GN306_03300 [QJR66953.1]; GN306_05620 [QJR67374.1]
GH2+CBM32 (1): GN306_19920 [QJR69926.1]
GH2+CBMnc (1): GN306_20555 [QJR70042.1]
GH2+GH2 (1): GN306_02920 [QJR66886.1]
GH3 (5): GN306_17335 [QJR69472.1]; GN306_22270 [QJR70355.1]; GN306_21880 (BglX) [QJR70614.1]; GN306_17245 [QJR69458.1]; GN306_14450 [QJR68947.1]
GH5 (1): GN306_14500 [QJR68955.1]
GH10 (1): GN306_16730 [QJR69366.1]
GH13 (4): GN306_00940 [QJR66527.1]; GN306_15625 [QJR69162.1]; GN306_10275 (PulA) [QJR68220.1]; GN306_11590 [QJR68452.1]
GH13+CBM58+GH13 (1): GN306_00895 [QJR66519.1]
GH15 (1): GN306_11205 [QJR68382.1]
GH16 (2): GN306_16740 [QJR69368.1]; GN306_06970 [QJR67609.1]
GH18 (1): GN306_00330 [QJR66416.1]
GH20 (9): GN306_19310 [QJR69817.1]; GN306_11130 [QJR68367.1]; GN306_16330 [QJR69295.1]; GN306_05540 [QJR67359.1]; GN306_16300 [QJR69289.1]; GN306_17015 [QJR69417.1]; GN306_16310 [QJR69291.1]; GN306_12330 (fragment) [QJR68580.1]; GN306_22470 [QJR70392.1]
GH23 (2): GN306_19630 [QJR70601.1]; GN306_06300 [QJR67498.1]
GH23+CBM50 (1): GN306_04040 [QJR67090.1]
GH24 (3): GN306_20830 [QJR70089.1]; GN306_02990 [QJR66899.1]; GN306_01980 [QJR66719.1]
GH25 (1): GN306_05990 [QJR67440.1]
GH26 (1): GN306_14475 [QJR68951.1]
GH27+CBM35 (1): GN306_19825 [QJR69910.1]
GH28 (15): GN306_08980 [QJR67981.1]; GN306_05390 [QJR67330.1]; GN306_02750 [QJR66854.1]; GN306_17735 [QJR69546.1]; GN306_17155 [QJR69445.1]; GN306_17380 [QJR69481.1]; GN306_17170 [QJR70570.1]; GN306_02865 [QJR66877.1]; GN306_04410 [QJR67157.1]; GN306_02875 [QJR70427.1]; GN306_17575 [QJR69517.1]; GN306_08900 [QJR67967.1]; GN306_20415 [QJR70015.1]; GN306_17185 [QJR69450.1]; GN306_17590 [QJR69520.1]
GH28+GH43 (1): GN306_03350 [QJR66962.1]
GH29 (9): GN306_15875 [QJR69206.1]; GN306_19300 [QJR69815.1]; GN306_17730 [QJR69545.1]; GN306_17090 [QJR69432.1]; GN306_00205 [QJR66392.1]; GN306_21515 [QJR70216.1]; GN306_02720 [QJR66848.1]; GN306_12340 [QJR68582.1]; GN306_12360 (fragment) [QJR68585.1]
GH30 (1): GN306_20450 [QJR70022.1]
GH31 (3): GN306_16995 [QJR69413.1]; GN306_03485 [QJR66987.1]; GN306_09705 [QJR68117.1]
GH32 (1): GN306_02515 [QJR66813.1]
GH35+CBM32 (1): GN306_19095 [QJR69775.1]
GH36 (4): GN306_19940 [QJR69930.1]; GN306_17200 [QJR69451.1]; GN306_21520 [QJR70217.1]; GN306_19905 [QJR69923.1]
GH42 (1): GN306_17555 [QJR69513.1]
GH43 (11): GN306_21290 [QJR70174.1]; GN306_16725 [QJR69365.1]; GN306_03365 [QJR66965.1]; GN306_21975 [QJR70302.1]; GN306_19155 [QJR69787.1]; GN306_17740 [QJR69547.1]; GN306_21320 [QJR70179.1]; GN306_03280 [QJR66949.1]; GN306_05660 [QJR67381.1]; GN306_05655 [QJR67380.1]; GN306_19150 [QJR69786.1]
GH43+CBM91 (11): GN306_16800 [QJR69379.1]; GN306_02910 [QJR66884.1]; GN306_04400 [QJR67155.1]; GN306_03435 [QJR66979.1]; GN306_16700 [QJR69360.1]; GN306_03285 [QJR66950.1]; GN306_16720 [QJR69364.1]; GN306_20545 [QJR70040.1]; GN306_17130 [QJR69440.1]; GN306_19900 [QJR69922.1]; GN306_03295 [QJR66952.1]
GH43+CBM91+GH28 (1): GN306_02730 [QJR66850.1]
GH43+CBM91+GH43 (1): GN306_19160 [QJR69788.1]
GH43+GH43 (1): GN306_19105 [QJR69777.1]
GH43+GH43+CBMnc (1): GN306_17560 [QJR69514.1]
GH51 (4): GN306_21285 [QJR70173.1]; GN306_19100 [QJR69776.1]; GN306_15885 [QJR70563.1]; GN306_17195 [QJR70571.1]
GH53 (1): GN306_00890 [QJR66518.1]
GH57 (1): GN306_09250 [QJR68033.1]
GH63 (2): GN306_00810 [QJR66502.1]; GN306_18200 [QJR69627.1]
GH67 (1): GN306_16690 [QJR69358.1]
GH73 (1): GN306_12900 [QJR68680.1]
GH73+CBM50+CBM50 (1): GN306_06220 [QJR67483.1]
GH78 (4): GN306_08270 [QJR67849.1]; GN306_17530 [QJR69508.1]; GN306_08975 [QJR67980.1]; GN306_19110 [QJR69778.1]
GH78+GH33 (1): GN306_08255 [QJR67846.1]
GH84 (1): GN306_04865 [QJR67238.1]
GH88 (5): GN306_03305 [QJR66954.1]; GN306_17290 [QJR69465.1]; GN306_17125 [QJR69439.1]; GN306_03340 [QJR66960.1]; GN306_02775 [QJR66859.1]
GH89 (2): GN306_03720 [QJR67031.1]; GN306_20385 [QJR70010.1]
GH92 (9): GN306_17250 [QJR69459.1]; GN306_19780 [QJR69901.1]; GN306_20420 [QJR70016.1]; GN306_16295 [QJR69288.1]; GN306_20410 [QJR70014.1]; GN306_19970 [QJR69936.1]; GN306_19765 [QJR69899.1]; GN306_19760 [QJR69898.1]; GN306_19400 [QJR69834.1]
GH95 (5): GN306_09915 [QJR68155.1]; GN306_19965 [QJR69935.1]; GN306_16840 [QJR69385.1]; GN306_08240 [QJR67844.1]; GN306_00305 [QJR66411.1]
GH97 (9): GN306_21980 [QJR70303.1]; GN306_00935 [QJR66526.1]; GN306_19950 [QJR69932.1]; GN306_21300 [QJR70612.1]; GN306_17205 (fragment) [QJR69452.1]; GN306_19710 [QJR69891.1]; GN306_17255 [QJR70572.1]; GN306_17135 [QJR69441.1]; GN306_17280 [QJR69464.1]
GH105 (6): GN306_03775 [QJR67042.1]; GN306_00560 [QJR66455.1]; GN306_17370 [QJR69479.1]; GN306_17550 [QJR69512.1]; GN306_08245 [QJR67845.1]; GN306_03400 [QJR66972.1]
GH105+GH154 (1): GN306_19195 [QJR70597.1]
GH106 (4): GN306_17595 [QJR69521.1]; GN306_17450 [QJR69492.1]; GN306_03315 [QJR66956.1]; GN306_08545 [QJR67901.1]
GH106+GH28 (1): GN306_17545 [QJR69511.1]
GH109 (3): GN306_04685 [QJR67202.1]; GN306_19660 [QJR69881.1]; GN306_18445 [QJR69673.1]
GH110 (1): GN306_05970 (GlaB) [QJR67436.1]
GH115 (4): GN306_16695 [QJR69359.1]; GN306_20500 [QJR70031.1]; GN306_03275 [QJR66948.1]; GN306_17385 [QJR69482.1]
GH117 (1): GN306_12325 [QJR68579.1]
GH123 (1): GN306_05500 [QJR67351.1]
GH127 (4): GN306_20535 [QJR70038.1]; GN306_21970 [QJR70301.1]; GN306_22000 [QJR70306.1]; GN306_08260 [QJR67847.1]
GH130 (2): GN306_19700 [QJR69889.1]; GN306_14470 [QJR68950.1]
GH133 (1): GN306_09240 [QJR68031.1]
GH136 (1): GN306_19605 [QJR69871.1]
GH137 (1): GN306_02915 [QJR66885.1]
GH137+GH2+CBM57+CBM97 (1): GN306_08495 [QJR67892.1]
GH138 (1): GN306_08480 [QJR70483.1]
GH139 (1): GN306_08555 [QJR67903.1]
GH140 (2): GN306_03370 [QJR66966.1]; GN306_08250 [QJR70482.1]
GH141 (2): GN306_09710 [QJR68118.1]; GN306_08265 [QJR67848.1]
GH143+GH142 (1): GN306_08970 [QJR67979.1]
GH144 (1): GN306_21875 [QJR70286.1]
GH146 (5): GN306_04645 [QJR67196.1]; GN306_20525 [QJR70036.1]; GN306_17145 [QJR69443.1]; GN306_19075 [QJR69771.1]; GN306_20540 [QJR70039.1]
GH154 (2): GN306_03310 [QJR66955.1]; GN306_03345 [QJR66961.1]
GH171 (1): GN306_16375 [QJR69303.1]
GH175 (1): GN306_18575 [QJR69695.1]
GH182 (2): GN306_06590 [QJR67544.1]; GN306_05665 [QJR67382.1]
GT1 (1): GN306_09965 [QJR68165.1]
GT2 (37): GN306_08020 [QJR67806.1]; GN306_21710 [QJR70253.1]; GN306_08605 [QJR67911.1]; GN306_11020 [QJR68349.1]; GN306_16580 [QJR69336.1]; GN306_08650 [QJR67919.1]; GN306_08615 [QJR67913.1]; GN306_15570 [QJR69151.1]; GN306_21430 [QJR70199.1]; GN306_21665 [QJR70244.1]; GN306_09810 [QJR68137.1]; GN306_21700 [QJR70251.1]; GN306_07075 [QJR67630.1]; GN306_05860 [QJR67415.1]; GN306_15480 [QJR69134.1]; GN306_15490 [QJR69136.1]; GN306_11855 [QJR70514.1]; GN306_11030 [QJR68351.1]; GN306_08665 [QJR67922.1]; GN306_15580 [QJR69153.1]; GN306_15540 [QJR69145.1]; GN306_15485 [QJR69135.1]; GN306_15535 [QJR69144.1]; GN306_15760 [QJR69185.1]; GN306_08685 [QJR67925.1]; GN306_19265 [QJR69808.1]; GN306_08620 [QJR67914.1]; GN306_15510 [QJR69139.1]; GN306_08210 [QJR67839.1]; GN306_15505 [QJR69138.1]; GN306_08655 [QJR67920.1]; GN306_21685 [QJR70248.1]; GN306_21105 [QJR70611.1]; GN306_08315 [QJR67858.1]; GN306_15785 [QJR69190.1]; GN306_11015 [QJR68348.1]; GN306_08310 [QJR67857.1]
GT3 (1): GN306_12140 [QJR68548.1]
GT4 (33): GN306_08635 [QJR67916.1]; GN306_01795 [QJR66685.1]; GN306_21095 [QJR70137.1]; GN306_21100 [QJR70138.1]; GN306_15530 [QJR69143.1]; GN306_21680 [QJR70247.1]; GN306_15770 [QJR69187.1]; GN306_08355 [QJR67866.1]; GN306_11825 [QJR68499.1]; GN306_15575 [QJR69152.1]; GN306_08580 [QJR67907.1]; GN306_14895 [QJR69024.1]; GN306_08330 [QJR67861.1]; GN306_08370 [QJR67869.1]; GN306_08610 [QJR67912.1]; GN306_09245 [QJR68032.1]; GN306_08680 [QJR67924.1]; GN306_11045 [QJR68353.1]; GN306_15560 [QJR69149.1]; GN306_09815 [QJR68138.1]; GN306_08625 [QJR70485.1]; GN306_09795 [QJR68134.1]; GN306_11050 [QJR68354.1]; GN306_15790 [QJR69191.1]; GN306_15775 [QJR69188.1]; GN306_15545 [QJR69146.1]; GN306_08660 [QJR67921.1]; GN306_07085 [QJR67632.1]; GN306_11040 [QJR70509.1]; GN306_11835 [QJR68501.1]; GN306_15550 [QJR69147.1]; GN306_01770 [QJR66680.1]; GN306_07080 [QJR67631.1]
GT5 (1): GN306_09565 (fragment) [QJR68092.1]
GT11 (4): GN306_09805 [QJR68136.1]; GN306_14910 [QJR69027.1]; GN306_11850 [QJR68503.1]; GN306_10905 [QJR68329.1]
GT14 (2): GN306_15765 [QJR69186.1]; GN306_21675 [QJR70246.1]
GT19 (1): GN306_04065 (LpxB) [QJR67094.1]
GT20 (1): GN306_11210 [QJR68383.1]
GT26 (3): GN306_01820 [QJR66689.1]; GN306_11820 [QJR68498.1]; GN306_14890 [QJR69023.1]
GT28 (1): GN306_01015 (MurG) [QJR66541.1]
GT30 (1): GN306_01480 [QJR66623.1]
GT32 (1): GN306_08630 [QJR67915.1]
GT35 (2): GN306_06515 (GlgP) [QJR67531.1]; GN306_12135 (GlgP) [QJR68547.1]
GT51 (2): GN306_11710 (MtgA) [QJR68476.1]; GN306_11670 [QJR68468.1]
GT97 (1): GN306_09770 [QJR68129.1]
GT111 (1): GN306_15500 [QJR69137.1]
GT119 (2): GN306_03565 [QJR67003.1]; GN306_01020 [QJR66542.1]
GTnc (8): GN306_21640 [QJR70239.1]; GN306_21670 [QJR70245.1]; GN306_14935 [QJR69032.1]; GN306_21695 [QJR70250.1]; GN306_14585 [QJR68967.1]; GN306_15515 [QJR69140.1]; GN306_21075 [QJR70133.1]; GN306_21090 [QJR70136.1]
PL1 (2): GN306_09635 [QJR68105.1]; GN306_09625 [QJR68103.1]
PL10 (2): GN306_03500 [QJR66990.1]; GN306_17400 (fragment) [QJR69484.1]
PL10+CE8 (1): GN306_21945 (PelA) [QJR70297.1]
PL11 (3): GN306_17440 [QJR70575.1]; GN306_17540 [QJR69510.1]; GN306_17375 [QJR69480.1]
PL26 (1): GN306_17430 [QJR69490.1]
PL40 (1): GN306_17140 [QJR69442.1]
PL42 (1): neuraminidase [QJR69795.1]
CE4 (2): GN306_21870 [QJR70285.1]; GN306_21395 [QJR70194.1]
CE7 (2): GN306_14495 [QJR70549.1]; GN306_00730 [QJR66487.1]
CE8 (2): GN306_03405 [QJR66973.1]; GN306_22185 [QJR70338.1]
CE9 (2): GN306_16850 (NagA) [QJR69387.1]; GN306_16285 (NagA) [QJR69286.1]
CE11 (1): GN306_17070 [QJR69428.1]
CE12 (2): GN306_04620 [QJR70448.1]; GN306_17570 [QJR69516.1]
CE12+CE12 (1): GN306_17435 [QJR70574.1]
CE12+CE8 (1): GN306_03510 [QJR66992.1]
CE15 (1): GN306_17535 [QJR69509.1]
CE19 (1): GN306_08985 [QJR67982.1]
CE20 (6): GN306_08550 [QJR67902.1]; GN306_13845 [QJR68847.1]; GN306_16685 [QJR69357.1]; GN306_14455 [QJR68948.1]; GN306_19915 [QJR69925.1]; GN306_16320 [QJR69293.1]
CEnc (1): GN306_03450 [QJR70437.1]
CBM20+GH77 (1): GN306_00965 [QJR66532.1]
CBM50 (1): GN306_18990 [QJR69756.1]
CBM50+CBM50+CBM50 (1): GN306_10330 [QJR68229.1]
CBM62 (1): GN306_16880 [QJR69392.1]
CBM93+GH33 (1): GN306_16335 [QJR69296.1]
CBMnc (2): GN306_16890 [QJR69394.1]; GN306_15870 [QJR69205.1]